AMP biosynthesis via de novo pathway in Fusarium graminearum PH-1

Class: Purine metabolism. Proteins placed by automatic annotation (unreviewed entries).

Sub-pathway: AMP from IMP
Step 1 of 2: adenylosuccinate synthase (EC 6.3.4.4). Genes: FGRAMPH1_01T17319 (A0A098E2A4)
  IMP + L-aspartate + GTP = N(6)-(1,2-dicarboxyethyl)-AMP + GDP + phosphate + 2 H(+) [RHEA:15753]
Step 2 of 2: adenylosuccinate lyase (EC 4.3.2.2). Genes: FGRAMPH1_01T27721 (I1RXV9)
  (2S)-2-[5-amino-1-(5-phospho-beta-D-ribosyl)imidazole-4-carboxamido]succinate = 5-amino-1-(5-phospho-beta-D-ribosyl)imidazole-4-carboxamide + fumarate [RHEA:23920]
  N(6)-(1,2-dicarboxyethyl)-AMP = fumarate + AMP [RHEA:16853]
